Organism: Galdieria sulphuraria
Source: MapMan bin assignment (Mercator4 X4, Ensembl Plants 39)

De-novo pathway (1):
- Gasu_34520 (bifunctional quinolinate phosphoribosyltransferase / phosphoglycerate kinase)

Preiss-Handler salvage pathway (1):
Gasu_54910

Nicotinamide/nicotinate mononucleotide adenylyltransferase (1):
- Gasu_23330 (nicotinamide-nucleotide adenylyltransferase)

Synthase (1):
Gasu_23340

MapMan bin: Coenzyme metabolism > NAD/NADP biosynthesis
Identifier: 7.9
Parent bin: Coenzyme metabolism
Child terms with annotated genes: Coenzyme metabolism > NAD/NADP biosynthesis > de-novo pathway (1); Coenzyme metabolism > NAD/NADP biosynthesis > Preiss-Handler salvage pathway (1); Coenzyme metabolism > NAD/NADP biosynthesis > nicotinamide/nicotinate mononucleotide adenylyltransferase (1); Coenzyme metabolism > NAD/NADP biosynthesis > NAD synthase (1)
